AMP biosynthesis via de novo pathway in Corynebacterium stationis

Class: Purine metabolism. Proteins placed by automatic annotation (unreviewed entries).

Sub-pathway: AMP from IMP
Step 1 of 2: adenylosuccinate synthase (EC 6.3.4.4). Genes: purA (AYJ05_06575, A0A177IQ84)
  IMP + L-aspartate + GTP = N(6)-(1,2-dicarboxyethyl)-AMP + GDP + phosphate + 2 H(+) [RHEA:15753]
Step 2 of 2: adenylosuccinate lyase (EC 4.3.2.2). Genes: AYJ05_12150 (A0A177I7G1)
  N(6)-(1,2-dicarboxyethyl)-AMP = fumarate + AMP [RHEA:16853]
  (2S)-2-[5-amino-1-(5-phospho-beta-D-ribosyl)imidazole-4-carboxamido]succinate = 5-amino-1-(5-phospho-beta-D-ribosyl)imidazole-4-carboxamide + fumarate [RHEA:23920]
